One subsystem of AGORA2 Bacillus licheniformis ERR2230161, a genome-scale metabolic model of Bacillus licheniformis ERR2230161, version 2.01: 11 reactions and 12 genes.

1. 3,4-Dihydroxy-2-butanone-4-phosphate synthase, EC 4.1.99.12
   D-ribulose 5-phosphate(2-) => 3,4-dihydroxy-2-butanone 4-phosphate + Formate + H+  (cytosol)
   Genes: ERR2230161.contigs.RAST.CDS.696 and ERR2230161.contigs.RAST.CDS.696
   MetaNetX MNXR26412

2. riboflavin synthase, EC 2.5.1.9
   4-(1-D-Ribitylamino)-5-aminouracil + 3,4-dihydroxy-2-butanone 4-phosphate => 6,7-Dimethyl-8-(1-D-ribityl)lumazine + 2 H2O + phosphate  (cytosol)
   Genes: ERR2230161.contigs.RAST.CDS.697
   MetaNetX MNXR82301

3. riboflavin synthase, EC 2.5.1.9
   2 6,7-Dimethyl-8-(1-D-ribityl)lumazine => 4-(1-D-Ribitylamino)-5-aminouracil + Riboflavin  (cytosol)
   Genes: ERR2230161.contigs.RAST.CDS.695
   MetaNetX MNXR84099

4. Riboflavin Kinase, EC 2.7.1.26
   ATP + Riboflavin => ADP + FMN + H+  (cytosol)
   Genes: ERR2230161.contigs.RAST.CDS.3431 and ERR2230161.contigs.RAST.CDS.3431
   KEGG R00549; MetaNetX MNXR103429

5. FMN Adenylyltransferase, EC 2.7.7.2
   ATP + FMN + H+ => FAD + Diphosphate  (cytosol)
   Genes: ERR2230161.contigs.RAST.CDS.3431 and ERR2230161.contigs.RAST.CDS.3431
   Rhea 17240; KEGG R00161; MetaNetX MNXR95501

6. Ferroxidase, EC 1.16.3.1
   4 Fe2+ + 4 H+ + O2 => 4 Fe3+ + 2 H2O  (cytosol)
   Genes: ERR2230161.contigs.RAST.CDS.2587 or ERR2230161.contigs.RAST.CDS.861
   MetaNetX MNXR2250

7. GTP cyclohydrolase II, EC 3.5.4.25
   GTP + 3 H2O => 2,5-Diamino-6-hydroxy-4-(5-phosphoribosylamino)-pyrimidine + Formate + 2 H+ + Diphosphate  (cytosol)
   Genes: ERR2230161.contigs.RAST.CDS.696
   MetaNetX MNXR2835

8. diaminohydroxyphosphoribosylaminopyrimidine deaminase, EC 3.5.4.26
   2,5-Diamino-6-hydroxy-4-(5-phosphoribosylamino)-pyrimidine + H2O + H+ => 5-Amino-6-(5-phosphoribosylamino)uracil + Ammonium  (cytosol)
   Genes: ERR2230161.contigs.RAST.CDS.694 and ERR2230161.contigs.RAST.CDS.694
   MetaNetX MNXR82287

9. 5-amino-6-(5-phosphoribosylamino)uracil reductase, EC 1.1.1.193
   5-Amino-6-(5-phosphoribosylamino)uracil + H+ + NADPH => 5-Amino-6-(5-phosphoribitylamino)uracil + NADP+  (cytosol)
   Genes: ERR2230161.contigs.RAST.CDS.694
   MetaNetX MNXR745

10. GTP diphosphokinase, EC 2.7.6.5
   ATP + GTP => AMP + Guanosine 3-diphosphate 5-triphosphate + H+  (cytosol)
   Genes: ERR2230161.contigs.RAST.CDS.3882 or (ERR2230161.contigs.RAST.CDS.2877 or ERR2230161.contigs.RAST.CDS.4603)
   MetaNetX MNXR69192

11. 5-Nucleotidase (dTMP), EC 3.1.3.35, 3.1.3.5, 3.1.3.89
   H2O + NMN => phosphate + N-Ribosylnicotinamide  (cytosol)
   Genes: ERR2230161.contigs.RAST.CDS.1853 or ERR2230161.contigs.RAST.CDS.399
   MetaNetX MNXR15016

Genes: ERR2230161.contigs.RAST.CDS.694, ERR2230161.contigs.RAST.CDS.696, ERR2230161.contigs.RAST.CDS.2587, ERR2230161.contigs.RAST.CDS.861, ERR2230161.contigs.RAST.CDS.3431, ERR2230161.contigs.RAST.CDS.3882, ERR2230161.contigs.RAST.CDS.2877, ERR2230161.contigs.RAST.CDS.4603, ERR2230161.contigs.RAST.CDS.1853, ERR2230161.contigs.RAST.CDS.399, ERR2230161.contigs.RAST.CDS.697, ERR2230161.contigs.RAST.CDS.695

Subsystem: Vitamin B2 metabolism